23S rRNA modification in Synechococcus elongatus PCC 7942 FACHB-805

Genome GCF_000012525.1 (Cyanobacteriota); 5 of 12 orthologous groups present.

- RlmL, 23S rRNA G2445 N2-methylase RlmL (COG0116; EC 2.1.1.173): SYNPCC7942_RS06470 (WP_011377943.1, 374 aa)
  guanosine(2445) in 23S rRNA + S-adenosyl-L-methionine = N(2)-methylguanosine(2445) in 23S rRNA + S-adenosyl-L-homocysteine + H(+)
- RlmN, 23S rRNA A2503 and tRNA A37 adenine C2-methylase RlmN (COG0820; EC 2.1.1.192): SYNPCC7942_RS08935 (WP_231621400.1, 345 aa)
  (1) adenosine(2503) in 23S rRNA + 2 reduced [2Fe-2S]-[ferredoxin] + 2 S-adenosyl-L-methionine = 2-methyladenosine(2503) in 23S rRNA + 5'-deoxyadenosine + L-methionine + 2 oxidized [2Fe-2S]-[ferredoxin] + S-adenosyl-L-homocysteine. (2) adenosine(37) in tRNA + 2 reduced [2Fe-2S]-[ferredoxin] + 2 S-adenosyl-L-methionine = 2-methyladenosine(37) in tRNA + 5'-deoxyadenosine + L-methionine + 2 oxidized [2Fe-2S]-[ferredoxin] + S-adenosyl-L-homocysteine
- RlhA, 23S rRNA C2501 and tRNA U34 5'-hydroxylation protein RlhA/YrrN/YrrO (COG0826): SYNPCC7942_RS08275 (WP_011242393.1, 823 aa)
- RluA, 23S rRNA- or tRNA-specific pseudouridine synthase RluA (COG0564; EC 5.4.99.28;EC 5.4.99.29): SYNPCC7942_RS05700 (WP_011242749.1, 313 aa), SYNPCC7942_RS07030 (WP_011242496.1, 543 aa)
  uridine(32) in tRNA = pseudouridine(32) in tRNA; uridine(746) in 23S rRNA = pseudouridine(746) in 23S rRNA
- MrnC, 23S rRNA maturation mini-RNase III (COG1939; EC 3.1.26.-): SYNPCC7942_RS10750 (WP_011378326.1, 138 aa)
Not found in this genome: RlmE (COG0293), RlmF (COG3129), RlmH (COG1576), RlmJ (COG2961), RlmK (COG1092), RlmM (COG2933), YhaM (COG3481)
